Organism: Thiohalophilus thiocyanatoxydans. Proteins placed by automatic annotation (unreviewed entries).

Sub-pathway: S-adenosylmethioninamine from S-adenosyl-L-methionine
Step 1 of 1: adenosylmethionine decarboxylase (EC 4.1.1.50). Genes: speD (EDC23_0635, A0A4R8IT94)
  S-adenosyl-L-methionine + H(+) = S-adenosyl 3-(methylsulfanyl)propylamine + CO2 [RHEA:15981]

Pathway: S-adenosylmethioninamine biosynthesis (amine and polyamine biosynthesis) in Thiohalophilus thiocyanatoxydans.
